TCA cycle in Octadecabacter arcticus 238

Genome GCF_000155735.2 (Alphaproteobacteria); 13 of 16 orthologous groups present.

- GltA, Citrate synthase (COG0372; EC 2.3.3.16): OA238_RS06600 (WP_015494589.1, 430 aa)
  oxaloacetate + acetyl-CoA + H2O = citrate + CoA + H(+)
- AcnA, Aconitase A (COG1048; EC 4.2.1.3): OA238_RS05695 (WP_015494448.1, 922 aa), OA238_RS27870 (WP_015497756.1, 650 aa)
  citrate = D-threo-isocitrate
- Icd, Isocitrate dehydrogenase (COG0538; EC 1.1.1.42): OA238_RS07575 (WP_015494738.1, 403 aa)
  D-threo-isocitrate + NADP(+) = 2-oxoglutarate + CO2 + NADPH
- IcdM, Isocitrate dehydrogenase (COG2838; EC 1.1.1.42): OA238_RS18040 (WP_015496283.1, 729 aa)
  D-threo-isocitrate + NADP(+) = 2-oxoglutarate + CO2 + NADPH
- LeuB, Isocitrate dehydrogenase (COG0473; EC 1.1.1.42): OA238_RS00440 (WP_015493598.1, 367 aa)
  D-threo-isocitrate + NADP(+) = 2-oxoglutarate + CO2 + NADPH
- SucA, 2-oxoglutarate dehydrogenase complex, dehydrogenase (E1) component (COG0567; EC 1.2.4.2): OA238_RS02235 (WP_015493900.1, 986 aa)
  N(6)-[(R)-lipoyl]-L-lysyl-[protein] + 2-oxoglutarate + H(+) = N(6)-[(R)-S(8)-succinyldihydrolipoyl]-L-lysyl-[protein] + CO2
- SucD, Succinyl-CoA synthetase, alpha subunit (COG0074; EC 6.2.1.5): OA238_RS02245 (WP_015493901.1, 293 aa)
  succinate + ATP + CoA = succinyl-CoA + ADP + phosphate
- SucC, Succinyl-CoA synthetase, beta subunit (COG0045; EC 6.2.1.5): OA238_RS02250 (WP_015493902.1, 397 aa)
  succinate + ATP + CoA = succinyl-CoA + ADP + phosphate
- SdhA, Succinate dehydrogenase, flavoprotein subunit (COG1053; EC 1.3.5.1): OA238_RS02320 (WP_015493914.1, 601 aa)
  a quinone + succinate = fumarate + a quinol
- SdhB/FrdB, Succinate dehydrogenase, Fe-S protein subunit (COG0479; EC 1.3.5.1): OA238_RS02335 (WP_015493916.1, 259 aa), OA238_RS27855 (WP_015497755.1, 264 aa)
  a quinone + succinate = fumarate + a quinol
- FumC, Fumarase hydratase, class II (COG0114; EC 4.2.1.2): OA238_RS07035 (WP_015494655.1, 463 aa)
  (S)-malate = fumarate + H2O
- Mdh, Malate dehydrogenase (COG0039; EC 1.1.1.37): OA238_RS02260 (WP_015493903.1, 320 aa)
  (S)-malate + NAD(+) = oxaloacetate + NADH + H(+)
- AllD, Malate dehydrogenase (COG2055; EC 1.1.1.37): OA238_RS03310 (WP_015494076.1, 319 aa), OA238_RS27700 (WP_015497736.1, 365 aa)
  (S)-malate + NAD(+) = oxaloacetate + NADH + H(+)
Not found in this genome: AcnB (COG1049), TtdA (COG1951), FumA (COG1838)
